# vinblastine pharmacodynamics pathway

Organism: Pan paniscus
Source: Rat Genome Database Pathway Ontology annotations
Evidence codes: ISO sequence orthology

The pathway of vinblastine-target interaction and of the biochemical or physiological responses to drug. The drug interacts with tubulin and disrupts microtubules function, particularly those at the mitotic spindle. Genetic variations can cause differences in the response of the organism to the drug.

Genes annotated directly: ISO from SMPDB (11):
ABCB1, ABCC1, ABCC10, ABCC2, ABCC3, CDKN1A, CYP3A4, LOC103782837, RALBP1, TP53, TUBB1

Identifier: PW:0001678
Parent terms: is a vinblastine drug pathway
